MapMan bin: External stimuli response > virus > virus movement
Species: Brassica rapa
Database: MapMan bin assignment (PLAZA 5.0)
Identifier: 26.11.1
Parent bin: External stimuli response > virus
Child terms with annotated genes: External stimuli response > virus > virus movement > plasmodesmal protein (PDLP) (9)

External stimuli response > virus > virus movement > plasmodesmal protein (PDLP) (9):
- BraA06t27295Z
- BraA04t16743Z
- BraA09t40721Z
- BraA02t09015Z
- BraA04t15866Z
- BraA05t20163Z
- BraA05t23051Z
- BraA10t42563Z
- BraA02t09017Z
